Pathway: Peptidoglycan biosynthesis - Chryseobacterium suipulveris
KEGG pathway csup00550
Organism: Chryseobacterium suipulveris (Prokaryotes > Bacteria > Bacteroidota > Chryseobacterium)
The steps and any description are KEGG's general ones. This genome's genes are matched to them by orthology.
Only part of this genome's gene assignments is listed here.
Class: Metabolism > Glycan biosynthesis and metabolism

Reactions
  UDP-N-acetyl-alpha-D-glucosamine => UDP-N-acetyl-3-(1-carboxyvinyl)-D-glucosamine. Phosphoenolpyruvate + UDP-N-acetyl-alpha-D-glucosamine <=> UDP-N-acetyl-3-(1-carboxyvinyl)-D-glucosamine + Orthophosphate (R00660, EC 2.5.1.7). Catalysed by UDP-N-acetylglucosamine 1-carboxyvinyltransferase: murA (MTP09_03920).
  UDP-N-acetyl-3-(1-carboxyvinyl)-D-glucosamine => UDP-N-acetylmuramate. UDP-N-acetylmuramate + NAD+ <=> UDP-N-acetyl-3-(1-carboxyvinyl)-D-glucosamine + NADH + H+ (R03191, EC 1.3.1.98). Catalysed by UDP-N-acetylmuramate dehydrogenase: murB (MTP09_11795).
  UDP-N-acetylmuramate => UDP-N-acetylmuramoyl-L-alanine. ATP + UDP-N-acetylmuramate + L-Alanine <=> ADP + Orthophosphate + UDP-N-acetylmuramoyl-L-alanine (R03193, EC 6.3.2.8). Catalysed by UDP-N-acetylmuramate--alanine ligase: MTP09_00265, murC (MTP09_14130).
  UDP-N-acetylmuramoyl-L-alanine => UDP-N-acetylmuramoyl-L-alanyl-D-glutamate. ATP + UDP-N-acetylmuramoyl-L-alanine + D-Glutamate <=> ADP + Orthophosphate + UDP-N-acetylmuramoyl-L-alanyl-D-glutamate (R02783, EC 6.3.2.9). Catalysed by UDP-N-acetylmuramoylalanine--D-glutamate ligase: murD (MTP09_14115).
  UDP-N-acetylmuramoyl-L-alanyl-gamma-D-glutamyl-L-lysine + D-Alanyl-D-alanine => UDPMurNAc(oyl-L-Ala-D-gamma-Glu-L-Lys-D-Ala-D-Ala). ATP + UDP-N-acetylmuramoyl-L-alanyl-gamma-D-glutamyl-L-lysine + D-Alanyl-D-alanine <=> ADP + Orthophosphate + UDPMurNAc(oyl-L-Ala-D-gamma-Glu-L-Lys-D-Ala-D-Ala) (R04573, EC 6.3.2.10). Catalysed by Alr-MurF fusion protein: MTP09_00250; UDP-N-acetylmuramoyl-tripeptide--D-alanyl-D-alanine ligase: murF (MTP09_04295).
  UDPMurNAc(oyl-L-Ala-D-gamma-Glu-L-Lys-D-Ala-D-Ala) + di-trans,poly-cis-Undecaprenyl phosphate => MurAc(oyl-L-Ala-D-gamma-Glu-L-Lys-D-Ala-D-Ala)-diphospho-undecaprenol. UDPMurNAc(oyl-L-Ala-D-gamma-Glu-L-Lys-D-Ala-D-Ala) + di-trans,poly-cis-Undecaprenyl phosphate <=> UMP + MurAc(oyl-L-Ala-D-gamma-Glu-L-Lys-D-Ala-D-Ala)-diphospho-undecaprenol (R05629, EC 2.7.8.13). Catalysed by phospho-N-acetylmuramoyl-pentapeptide-transferase: mraY (MTP09_14110).
  MurAc(oyl-L-Ala-D-gamma-Glu-L-Lys-D-Ala-D-Ala)-diphospho-undecaprenol => Undecaprenyl-diphospho-N-acetylmuramoyl-(N-acetylglucosamine)-L-alanyl-gamma-D-glutamyl-L-lysyl-D-alanyl-D-alanine. MurAc(oyl-L-Ala-D-gamma-Glu-L-Lys-D-Ala-D-Ala)-diphospho-undecaprenol + UDP-N-acetyl-alpha-D-glucosamine <=> Undecaprenyl-diphospho-N-acetylmuramoyl-(N-acetylglucosamine)-L-alanyl-gamma-D-glutamyl-L-lysyl-D-alanyl-D-alanine + UDP (R05662, EC 2.4.1.227). Catalysed by UDP-N-acetylglucosamine--N-acetylmuramyl-(pentapeptide) pyrophosphoryl-undecaprenol N-acetylglucosamine transferase: murG (MTP09_14125).
  UDP-N-acetylmuramoyl-L-alanyl-D-glutamate => UDP-N-acetylmuramoyl-L-alanyl-gamma-D-glutamyl-meso-2,6-diaminopimelate. ATP + UDP-N-acetylmuramoyl-L-alanyl-D-glutamate + meso-2,6-Diaminoheptanedioate <=> ADP + Orthophosphate + UDP-N-acetylmuramoyl-L-alanyl-gamma-D-glutamyl-meso-2,6-diaminopimelate (R02788, EC 6.3.2.13). Catalysed by UDP-N-acetylmuramoyl-L-alanyl-D-glutamate--2,6-diaminopimelate ligase: MTP09_14105.
  UDP-N-acetylmuramoyl-L-alanyl-gamma-D-glutamyl-meso-2,6-diaminopimelate + D-Alanyl-D-alanine => UDP-N-acetylmuramoyl-L-alanyl-D-glutamyl-6-carboxy-L-lysyl-D-alanyl-D-alanine. ATP + UDP-N-acetylmuramoyl-L-alanyl-gamma-D-glutamyl-meso-2,6-diaminopimelate + D-Alanyl-D-alanine <=> ADP + Orthophosphate + UDP-N-acetylmuramoyl-L-alanyl-D-glutamyl-6-carboxy-L-lysyl-D-alanyl-D-alanine (R04617, EC 6.3.2.10). Catalysed by Alr-MurF fusion protein: MTP09_00250; UDP-N-acetylmuramoyl-tripeptide--D-alanyl-D-alanine ligase: murF.
  UDP-N-acetylmuramoyl-L-alanyl-D-glutamyl-6-carboxy-L-lysyl-D-alanyl-D-alanine + di-trans,poly-cis-Undecaprenyl phosphate => Undecaprenyl-diphospho-N-acetylmuramoyl-L-alanyl-D-glutamyl-meso-2,6-diaminopimeloyl-D-alanyl-D-alanine. UDP-N-acetylmuramoyl-L-alanyl-D-glutamyl-6-carboxy-L-lysyl-D-alanyl-D-alanine + di-trans,poly-cis-Undecaprenyl phosphate <=> UMP + Undecaprenyl-diphospho-N-acetylmuramoyl-L-alanyl-D-glutamyl-meso-2,6-diaminopimeloyl-D-alanyl-D-alanine (R05630, EC 2.7.8.13). Catalysed by phospho-N-acetylmuramoyl-pentapeptide-transferase: mraY.
  Undecaprenyl-diphospho-N-acetylmuramoyl-L-alanyl-D-glutamyl-meso-2,6-diaminopimeloyl-D-alanyl-D-alanine => Undecaprenyl-diphospho-N-acetylmuramoyl-(N-acetylglucosamine)-L-alanyl-D-glutamyl-meso-2,6-diaminopimeloyl-D-alanyl-D-alanine. Undecaprenyl-diphospho-N-acetylmuramoyl-L-alanyl-D-glutamyl-meso-2,6-diaminopimeloyl-D-alanyl-D-alanine + UDP-N-acetyl-alpha-D-glucosamine <=> Undecaprenyl-diphospho-N-acetylmuramoyl-(N-acetylglucosamine)-L-alanyl-D-glutamyl-meso-2,6-diaminopimeloyl-D-alanyl-D-alanine + UDP (R05032, EC 2.4.1.227). Catalysed by UDP-N-acetylglucosamine--N-acetylmuramyl-(pentapeptide) pyrophosphoryl-undecaprenol N-acetylglucosamine transferase: murG.
  UDP-N-acetyl-3-(1-carboxyvinyl)-D-glucosamine => UDP-N-acetylmuramate. UDP-N-acetylmuramate + NADP+ <=> UDP-N-acetyl-3-(1-carboxyvinyl)-D-glucosamine + NADPH + H+ (R03192, EC 1.3.1.98). Catalysed by UDP-N-acetylmuramate dehydrogenase: murB.
  D-Alanine <=> D-Alanyl-D-alanine. ATP + 2 D-Alanine <=> ADP + Orthophosphate + D-Alanyl-D-alanine (R01150, EC 6.3.2.4). Catalysed by D-alanine-D-alanine ligase: MTP09_03215.
  trans,trans-Farnesyl diphosphate => di-trans,poly-cis-Undecaprenyl diphosphate. trans,trans-Farnesyl diphosphate + 8 Isopentenyl diphosphate <=> di-trans,poly-cis-Undecaprenyl diphosphate + 8 Diphosphate (R06447, EC 2.5.1.31). Catalysed by undecaprenyl diphosphate synthase: MTP09_13020.
  di-trans,poly-cis-Undecaprenyl diphosphate => di-trans,poly-cis-Undecaprenyl phosphate. di-trans,poly-cis-Undecaprenyl diphosphate + H2O <=> di-trans,poly-cis-Undecaprenyl phosphate + Orthophosphate (R05627, EC 3.6.1.27). Catalysed by undecaprenyl-diphosphatase: MTP09_08790; undecaprenyl-diphosphatase: MTP09_04440.

Other genes on the map
  MTP09_14100: PASTA domain-containing protein [K03587; EC 3.4.16.4]
  MTP09_14120: FtsW\/RodA\/SpoVE family cell cycle protein [K03588; EC 2.4.99.28]
  mtgA (MTP09_04365): monofunctional biosynthetic peptidoglycan transglycosylase [K03814; EC 2.4.99.28]
  MTP09_00110: transglycosylase domain-containing protein [K05366; EC 2.4.99.28, 3.4.16.4]
  MTP09_00840: peptidoglycan glycosyltransferase [K05515; EC 3.4.16.4]
  rodA (MTP09_00835): rod shape-determining protein RodA [K05837; EC 2.4.99.28]
  dacB (MTP09_05245): D-alanyl-D-alanine carboxypeptidase/D-alanyl-D-alanine-endopeptidase [K07259; EC 3.4.16.4, 3.4.21.-]
  dacB (MTP09_09125): D-alanyl-D-alanine carboxypeptidase/D-alanyl-D-alanine-endopeptidase [K07259; EC 3.4.16.4, 3.4.21.-]
